Organism: Gluconobacter wancherniae NBRC 103581. Proteins placed by automatic annotation (unreviewed entries).

Sub-pathway: L-glutamate 5-semialdehyde from L-glutamate
Step 1 of 2: glutamate 5-kinase (EC 2.7.2.11). Genes: proB (GWA01_13270, A0A511B6Z0)
  L-glutamate + ATP = L-glutamyl 5-phosphate + ADP [RHEA:14877]
Step 2 of 2: glutamate-5-semialdehyde dehydrogenase (EC 1.2.1.41). Genes: proA (GWA01_21510, A0A511B499)
  L-glutamate 5-semialdehyde + phosphate + NADP(+) = L-glutamyl 5-phosphate + NADPH + H(+) [RHEA:19541]

Sub-pathway: L-proline from L-glutamate 5-semialdehyde
Step 1 of 1: pyrroline-5-carboxylate reductase (EC 1.5.1.2). Genes: proC (GWA01_21690, A0A511B1R5)
  L-proline + NADP(+) = (S)-1-pyrroline-5-carboxylate + NADPH + 2 H(+) [RHEA:14109]
  L-proline + NAD(+) = (S)-1-pyrroline-5-carboxylate + NADH + 2 H(+) [RHEA:14105]

Pathway: L-proline biosynthesis (amino-acid biosynthesis) in Gluconobacter wancherniae NBRC 103581.
